EMBL GEMs Thermosulfidibacter takaii ABI70S6: Exchange and demand reactions
Organism: Thermosulfidibacter takaii ABI70S6
95 reactions.

Boundary reactions, extracellular space, both ways: (S)-Propane-1,2-diol; H2O; H+; L-Leucine; 3-Methylbutanoic acid; 3-Oxoadipate; L-alanine-D-glutamate-meso-2,6-diaminoheptanedioate; 4-Hydroxybenzaldehyde; Chloride; L-alanine-D-glutamate-meso-2,6-diaminoheptanedioate-D-alanine; Acetaldehyde; Acetate; Phosphate; Ammonium; Adenine; L-Asparagine; Cys-Gly; N-Acetyl-D-glucosamine(anhydrous)N-Acetylmuramic acid; Fe3+; L-Lysine; L-Aspartate; Arsenite; Arsenate; Potassium; Methanol; Butyrate (n-C4:0); Benzaldehyde; Benzoate; Calcium; Citrate; Magnesium; Mn2+; Co2+; Zinc; Formate; CO2; Cytosine; Cu2+; O2; L-Glutamate; Decanoate (n-C10:0); D-Lactate; Dimethyl sulfide; Dimethyl sulfoxide; Phosphoethanolamine KDO(2)-lipid (A); Ethanolamine; Ethanol; H2; Fe2+; Folate; D-Fructose; Sn-Glycero-3-phosphoethanolamine; Glycerophosphoglycerol; D-Glucuronate; Beta-1,3/1,4-glucan (Barley, n=6, Glc beta1->3,4 Glc); D-Glutamate; Glycolate; Glycerol; 4-Amino-4-deoxy-L-arabinose modified core oligosaccharide lipid A (G. metallireducens, variant 1); 4-Amino-4-deoxy-L-arabinose modified core oligosaccharide lipid A (G. metallireducens, variant 2); Guanine; Hydrogen sulfide; Protoheme; 4-Hydroxyphenylacetate; Hypoxanthine; Hexanoate (n-C6:0); L-Isoleucine; Myo-Inositol; KDO(2)-lipid IV(A); KDO(2)-lipid (A); L Methionine S oxide; Undecaprenyl diphosphate; Nitrogen; Nitrite; Nitrate; Nitric oxide; Undecaprenyl diphosphate galactose-rhamnose-mannose-abequose-acetyl; Octanoate (n-C8:0); Phenylacetic acid; Propionate (n-C3:0); Pyruvate; Sulfate; L-Valine; Spermidine; Urea; Sulfite; Sulfur; Toluene; Thiosulfate; Undecaprenyl phosphate; Xanthosine.
Boundary reactions, cytosol, leaves the system: 2-Octaprenyl-6-hydroxyphenol; 4-Hydroxy-benzyl alcohol; 5'-deoxyribose; Siroheme.